Organism: Capsella rubella
Source: PlantRegMap
Method: promoter motif matches that lie in conserved elements or pass the FunTFBS conservation filter

Targets with a functional binding site (FunTFBS) (19):
Carubv10003212m.g, Carubv10018024m.g, Carubv10004525m.g, Carubv10023893m.g, Carubv10009864m.g, Carubv10027056m.g, Carubv10017426m.g, Carubv10012339m.g, Carubv10008585m.g, Carubv10003738m.g, Carubv10005802m.g, Carubv10021157m.g, Carubv10014100m.g, Carubv10015417m.g, Carubv10027156m.g, Carubv10006685m.g, Carubv10007863m.g, Carubv10019465m.g, Carubv10004229m.g

Targets with a motif in a conserved element (43):
Carubv10001962m.g, Carubv10008791m.g, Carubv10017443m.g, Carubv10014985m.g, Carubv10017432m.g, Carubv10019888m.g, Carubv10019721m.g, Carubv10025822m.g, Carubv10013131m.g, Carubv10004467m.g, Carubv10009122m.g, Carubv10015188m.g, Carubv10024257m.g, Carubv10020375m.g, Carubv10007619m.g, Carubv10014627m.g, Carubv10003900m.g, Carubv10010879m.g, Carubv10023305m.g, Carubv10017698m.g, Carubv10013543m.g, Carubv10013848m.g, Carubv10021056m.g, Carubv10019484m.g, Carubv10004313m.g,
Carubv10012412m.g, Carubv10006826m.g, Carubv10021202m.g, Carubv10003784m.g, Carubv10010460m.g, Carubv10002980m.g, Carubv10014809m.g, Carubv10028357m.g, Carubv10014657m.g, Carubv10014256m.g, Carubv10028433m.g, Carubv10006645m.g, Carubv10018420m.g, Carubv10023996m.g, Carubv10016322m.g, Carubv10015626m.g, Carubv10002597m.g, Carubv10016602m.g

Regulon: Carubv10007153m.g targets
